A KEGG organism pathway
Organism: Poecilia formosa (Amazon molly) (Eukaryotes > Animals > Fishes > other Teleostei)
Projected from a reference pathway through KEGG orthologs, so not all of it need apply to this organism.

Reactions
- Riboflavin => FMN. ATP + Riboflavin <=> ADP + FMN (R00549, EC 2.7.1.26). Catalysed by riboflavin kinase: rfk (103135355).
- FMN => FAD. ATP + FMN <=> Diphosphate + FAD (R00161, EC 2.7.7.2). Catalysed by FAD synthetase: flad1 (103140803).
- FMN => Riboflavin. FMN + H2O <=> Riboflavin + Orthophosphate (R00548, EC 3.1.3.2). Catalysed by tartrate-resistant acid phosphatase type 5: acp5a (103131974); low molecular weight phosphotyrosine protein phosphatase: acp1 (103138578); lysosomal acid phosphatase: 103130331, 103130333.
- Riboflavin => Reduced riboflavin. Reduced riboflavin + NADP+ <=> Riboflavin + NADPH + H+ (R05707, EC 1.5.1.30). Catalysed by biliverdin reductase / flavin reductase: blvrb (103138303).
- FAD => FMN. FAD + H2O <=> AMP + FMN (R00160, EC 3.6.1.9). Catalysed by ectonucleotide pyrophosphatase/phosphodiesterase family member 1/3: enpp1 (103135203), 103149765.
- FAD => FADH2. FAD + NADPH + H+ <=> FADH2 + NADP+ (R09520, EC 1.5.1.30). Catalysed by biliverdin reductase / flavin reductase: blvrb.

This pathway is Riboflavin metabolism - Poecilia formosa (Amazon molly).
KEGG pathway pfor00740
Class: Metabolism > Metabolism of cofactors and vitamins
